EMBL GEMs Hyunsoonleella jejuensis DSM 21035: Anaplerotic Reactions
Organism: Hyunsoonleella jejuensis DSM 21035
5 reactions and 8 genes.
The model file names no subsystems; reactions are grouped by the subsystem or pathway that their identifiers have in BiGG, VMH, KEGG or MetaCyc, so a group may be only a fragment of its pathway.

1. Malic enzyme (NADP) (ME2), EC 1.1.1.40
   L-Malate + Nicotinamide adenine dinucleotide phosphate → CO2 + Nicotinamide adenine dinucleotide phosphate - reduced + Pyruvate  (cytosol)
   Genes: WP_092574290.1

2. Inorganic diphosphatase (PPA), EC 3.6.1.1
   H2O + Diphosphate → H+ + 2 Phosphate  (cytosol)
   Genes: WP_092573969.1 or WP_092576317.1 or WP_092581113.1

3. Inorganic triphosphatase (PPA2), EC 3.6.1.25
   H2O + Inorganic triphosphate → H+ + Phosphate + Diphosphate  (cytosol)
   Genes: WP_092576317.1 or WP_092581113.1

4. Phosphoenolpyruvate carboxylase (PPC), EC 4.1.1.31
   CO2 + H2O + Phosphoenolpyruvate → H+ + Oxaloacetate + Phosphate  (cytosol)
   Genes: WP_092575565.1 or WP_092579093.1

5. Phosphoenolpyruvate carboxykinase (PPCK), EC 4.1.1.49
   ATP + Oxaloacetate → ADP + CO2 + Phosphoenolpyruvate  (cytosol)
   Genes: WP_092575617.1 or WP_092578671.1

Genes: WP_092574290.1, WP_092573969.1, WP_092576317.1, WP_092581113.1, WP_092575565.1, WP_092579093.1, WP_092575617.1, WP_092578671.1